crlf1a
Organism: Danio rerio

Receptors in cell-cell communication lists:
- cntfr: listed by ConnectomeDB2025; inferred from the human pair; PMID 10966616, 23355913
- il6st: listed by ConnectomeDB2025; inferred from the human pair; PMID 10966616, 11285233, 11294841